TRIUR3_06499 targets
Triticum urartu, PlantRegMap

Method: promoter scan with the factor's binding motif, no further support

Genes with the motif in their promoter (617):
EPlTURG00000000042, EPlTURG00000000081, EPlTURG00000000087, EPlTURG00000000093, EPlTURG00000000104, EPlTURG00000000110, EPlTURG00000000136, EPlTURG00000000137, EPlTURG00000000143, EPlTURG00000000167, EPlTURG00000000181, EPlTURG00000000185, EPlTURG00000000188, EPlTURG00000000190, EPlTURG00000000195, EPlTURG00000000226, EPlTURG00000000237, EPlTURG00000000245, EPlTURG00000000254, EPlTURG00000000270, EPlTURG00000000273, EPlTURG00000000279, EPlTURG00000000304, EPlTURG00000000315, EPlTURG00000000324,
EPlTURG00000000343, EPlTURG00000000383, EPlTURG00000000407, EPlTURG00000000462, EPlTURG00000000469, EPlTURG00000000485, EPlTURG00000000519, EPlTURG00000000522, EPlTURG00000000528, EPlTURG00000000544, EPlTURG00000000596, EPlTURG00000000650, EPlTURG00000000656, EPlTURG00000000660, EPlTURG00000000661, EPlTURG00000000689, EPlTURG00000000753, EPlTURG00000000766, EPlTURG00000000771, EPlTURG00000000812, EPlTURG00000000826, EPlTURG00000000836, EPlTURG00000000851, EPlTURG00000000860, EPlTURG00000000872,
EPlTURG00000000928, EPlTURG00000000934, EPlTURG00000000962, EPlTURG00000000979, EPlTURG00000001145, EPlTURG00000001178, EPlTURG00000001198, EPlTURG00000001199, EPlTURG00000001242, EPlTURG00000001322, EPlTURG00000001384, EPlTURG00000001397, EPlTURG00000001454, EPlTURG00000001475, EPlTURG00000001501, EPlTURG00000001510, EPlTURG00000001525, EPlTURG00000001527, EPlTURG00000001533, EPlTURG00000001549, EPlTURG00000001553, EPlTURG00000001556, EPlTURG00000001579, EPlTURG00000001584, EPlTURG00000001639,
EPlTURG00000001640, EPlTURG00000001641, EPlTURG00000001722, EPlTURG00000001743, EPlTURG00000001746, EPlTURG00000001749, EPlTURG00000001764, EPlTURG00000001812, EPlTURG00000001815, EPlTURG00000001842, EPlTURG00000001851, EPlTURG00000001950, EPlTURG00000001959, EPlTURG00000001988, EPlTURG00000002012, EPlTURG00000002014, EPlTURG00000002027, EPlTURG00000002072, EPlTURG00000002169, EPlTURG00000002170, EPlTURG00000002185, EPlTURG00000002186, EPlTURG00000002200, EPlTURG00000002284, EPlTURG00000002302,
EPlTURG00000002304, EPlTURG00000002353, EPlTURG00000002374, EPlTURG00000002386, EPlTURG00000002398, EPlTURG00000002450, EPlTURG00000002451, EPlTURG00000002501, EPlTURG00000002507, EPlTURG00000002532, EPlTURG00000002541, EPlTURG00000002577, EPlTURG00000002583, EPlTURG00000002598, EPlTURG00000002618, EPlTURG00000002640, EPlTURG00000002641, EPlTURG00000002643, EPlTURG00000010004, EPlTURG00000010015, EPlTURG00000010038, EPlTURG00000010050, EPlTURG00000010088, TRIUR3_00071, TRIUR3_00167,
TRIUR3_00196, TRIUR3_00228, TRIUR3_00272, TRIUR3_00305, TRIUR3_00315, TRIUR3_00328, TRIUR3_00363, TRIUR3_00445, TRIUR3_00614, TRIUR3_00615, TRIUR3_00769, TRIUR3_00780, TRIUR3_00902, TRIUR3_01019, TRIUR3_01044, TRIUR3_01113, TRIUR3_01196, TRIUR3_01201, TRIUR3_01290, TRIUR3_01448, TRIUR3_01495, TRIUR3_01627, TRIUR3_01629, TRIUR3_01640, TRIUR3_01650,
TRIUR3_01660, TRIUR3_01695, TRIUR3_01715, TRIUR3_01740, TRIUR3_01764, TRIUR3_01795, TRIUR3_01820, TRIUR3_01911, TRIUR3_02040, TRIUR3_02142, TRIUR3_02161, TRIUR3_02168, TRIUR3_02237, TRIUR3_02265, TRIUR3_02274, TRIUR3_02363, TRIUR3_02493, TRIUR3_02508, TRIUR3_02582, TRIUR3_02635, TRIUR3_02655, TRIUR3_02715, TRIUR3_02719, TRIUR3_02835, TRIUR3_02876,
TRIUR3_02988, TRIUR3_03034, TRIUR3_03091, TRIUR3_03114, TRIUR3_03253, TRIUR3_03308, TRIUR3_03311, TRIUR3_03312, TRIUR3_03316, TRIUR3_03327, TRIUR3_03363, TRIUR3_03378, TRIUR3_03509, TRIUR3_03626, TRIUR3_03634, TRIUR3_03658, TRIUR3_03733, TRIUR3_03976, TRIUR3_04005, TRIUR3_04029, TRIUR3_04092, TRIUR3_04104, TRIUR3_04111, TRIUR3_04117, TRIUR3_04197,
TRIUR3_04224, TRIUR3_04253, TRIUR3_04367, TRIUR3_04371, TRIUR3_04424, TRIUR3_04529, TRIUR3_04542, TRIUR3_04593, TRIUR3_04689, TRIUR3_04806, TRIUR3_04827, TRIUR3_04901, TRIUR3_04949, TRIUR3_04975, TRIUR3_04990, TRIUR3_04994, TRIUR3_05010, TRIUR3_05015, TRIUR3_05229, TRIUR3_05302, TRIUR3_05313, TRIUR3_05353, TRIUR3_05451, TRIUR3_05474, TRIUR3_05475,
TRIUR3_05552, TRIUR3_05673, TRIUR3_05833, TRIUR3_06017, TRIUR3_06296, TRIUR3_06681, TRIUR3_06807, TRIUR3_06933, TRIUR3_06985, TRIUR3_07182, TRIUR3_07366, TRIUR3_07394, TRIUR3_07415, TRIUR3_07439, TRIUR3_07545, TRIUR3_07622, TRIUR3_07705, TRIUR3_07751, TRIUR3_07834, TRIUR3_07870, TRIUR3_08074, TRIUR3_08129, TRIUR3_08153, TRIUR3_08220, TRIUR3_08304,
TRIUR3_08321, TRIUR3_08322, TRIUR3_08334, TRIUR3_08362, TRIUR3_08426, TRIUR3_08463, TRIUR3_08469, TRIUR3_08532, TRIUR3_08547, TRIUR3_08551, TRIUR3_08614, TRIUR3_08618, TRIUR3_08708, TRIUR3_08746, TRIUR3_08807, TRIUR3_08811, TRIUR3_09010, TRIUR3_09089, TRIUR3_09274, TRIUR3_09391, TRIUR3_09754, TRIUR3_09813, TRIUR3_09815, TRIUR3_09904, TRIUR3_09934,
TRIUR3_09958, TRIUR3_10230, TRIUR3_10386, TRIUR3_10413, TRIUR3_10562, TRIUR3_10606, TRIUR3_10609, TRIUR3_10700, TRIUR3_10739, TRIUR3_10844, TRIUR3_10859, TRIUR3_11044, TRIUR3_11394, TRIUR3_11439, TRIUR3_11481, TRIUR3_11513, TRIUR3_11871, TRIUR3_11885, TRIUR3_11934, TRIUR3_11959, TRIUR3_11962, TRIUR3_12061, TRIUR3_12179, TRIUR3_12309, TRIUR3_12342,
TRIUR3_12343, TRIUR3_12416, TRIUR3_12427, TRIUR3_12519, TRIUR3_12551, TRIUR3_12716, TRIUR3_12717, TRIUR3_12814, TRIUR3_12921, TRIUR3_12970, TRIUR3_13024, TRIUR3_13026, TRIUR3_13066, TRIUR3_13197, TRIUR3_13351, TRIUR3_13423, TRIUR3_13466, TRIUR3_13533, TRIUR3_13573, TRIUR3_13606, TRIUR3_13622, TRIUR3_13658, TRIUR3_13662, TRIUR3_13735, TRIUR3_13871,
TRIUR3_13930, TRIUR3_14014, TRIUR3_14045, TRIUR3_14073, TRIUR3_14090, TRIUR3_14138, TRIUR3_14229, TRIUR3_14282, TRIUR3_14292, TRIUR3_14515, TRIUR3_14523, TRIUR3_14580, TRIUR3_14633, TRIUR3_14682, TRIUR3_14810, TRIUR3_15022, TRIUR3_15054, TRIUR3_15123, TRIUR3_15142, TRIUR3_15202, TRIUR3_15460, TRIUR3_15590, TRIUR3_15600, TRIUR3_15682, TRIUR3_15817,
TRIUR3_15870, TRIUR3_15992, TRIUR3_15998, TRIUR3_16034, TRIUR3_16044, TRIUR3_16133, TRIUR3_16197, TRIUR3_16258, TRIUR3_16285, TRIUR3_16297, TRIUR3_16301, TRIUR3_16302, TRIUR3_16422, TRIUR3_16453, TRIUR3_16486, TRIUR3_16554, TRIUR3_16624, TRIUR3_16672, TRIUR3_16768, TRIUR3_16958, TRIUR3_16966, TRIUR3_17147, TRIUR3_17268, TRIUR3_17318, TRIUR3_17322,
TRIUR3_17360, TRIUR3_17436, TRIUR3_17456, TRIUR3_17555, TRIUR3_17569, TRIUR3_17576, TRIUR3_17583, TRIUR3_17735, TRIUR3_17802, TRIUR3_17821, TRIUR3_18029, TRIUR3_18208, TRIUR3_18326, TRIUR3_18337, TRIUR3_18371, TRIUR3_18379, TRIUR3_18440, TRIUR3_18456, TRIUR3_18484, TRIUR3_18575, TRIUR3_18673, TRIUR3_18686, TRIUR3_18768, TRIUR3_18944, TRIUR3_19181,
TRIUR3_19254, TRIUR3_19265, TRIUR3_19464, TRIUR3_19567, TRIUR3_19572, TRIUR3_19660, TRIUR3_19857, TRIUR3_20137, TRIUR3_20182, TRIUR3_20201, TRIUR3_20214, TRIUR3_20257, TRIUR3_20366, TRIUR3_20494, TRIUR3_20506, TRIUR3_20848, TRIUR3_21019, TRIUR3_21022, TRIUR3_21061, TRIUR3_21070, TRIUR3_21096, TRIUR3_21100, TRIUR3_21235, TRIUR3_21264, TRIUR3_21308,
TRIUR3_21422, TRIUR3_21489, TRIUR3_21513, TRIUR3_21516, TRIUR3_21538, TRIUR3_21566, TRIUR3_21586, TRIUR3_21757, TRIUR3_21800, TRIUR3_21844, TRIUR3_21866, TRIUR3_21924, TRIUR3_21992, TRIUR3_22044, TRIUR3_22276, TRIUR3_22383, TRIUR3_22511, TRIUR3_22659, TRIUR3_22678, TRIUR3_22713, TRIUR3_22726, TRIUR3_22799, TRIUR3_22817, TRIUR3_22829, TRIUR3_22874,
TRIUR3_22902, TRIUR3_23067, TRIUR3_23133, TRIUR3_23176, TRIUR3_23222, TRIUR3_23225, TRIUR3_23283, TRIUR3_23434, TRIUR3_23445, TRIUR3_23515, TRIUR3_23616, TRIUR3_23638, TRIUR3_23788, TRIUR3_24006, TRIUR3_24011, TRIUR3_24013, TRIUR3_24203, TRIUR3_24206, TRIUR3_24333, TRIUR3_24446, TRIUR3_24459, TRIUR3_24659, TRIUR3_24715, TRIUR3_24723, TRIUR3_24841,
TRIUR3_24884, TRIUR3_24924, TRIUR3_24953, TRIUR3_24977, TRIUR3_25035, TRIUR3_25109, TRIUR3_25171, TRIUR3_25271, TRIUR3_25284, TRIUR3_25401, TRIUR3_25458, TRIUR3_25477, TRIUR3_25573, TRIUR3_25739, TRIUR3_25764, TRIUR3_25809, TRIUR3_26070, TRIUR3_26071, TRIUR3_26128, TRIUR3_26277, TRIUR3_26337, TRIUR3_26377, TRIUR3_26441, TRIUR3_26467, TRIUR3_26536,
TRIUR3_26554, TRIUR3_26605, TRIUR3_26613, TRIUR3_26679, TRIUR3_26805, TRIUR3_27072, TRIUR3_27188, TRIUR3_27189, TRIUR3_27215, TRIUR3_27324, TRIUR3_27335, TRIUR3_27429, TRIUR3_27530, TRIUR3_27567, TRIUR3_27608, TRIUR3_27660, TRIUR3_27713, TRIUR3_27741, TRIUR3_27797, TRIUR3_27828, TRIUR3_27952, TRIUR3_27967, TRIUR3_28016, TRIUR3_28044, TRIUR3_28129,
TRIUR3_28178, TRIUR3_28188, TRIUR3_28303, TRIUR3_28447, TRIUR3_28563, TRIUR3_28820, TRIUR3_28850, TRIUR3_28891, TRIUR3_28895, TRIUR3_28970, TRIUR3_28982, TRIUR3_29090, TRIUR3_29179, TRIUR3_29217, TRIUR3_29298, TRIUR3_29362, TRIUR3_29434, TRIUR3_29556, TRIUR3_29723, TRIUR3_29801, TRIUR3_29821, TRIUR3_29915, TRIUR3_29921, TRIUR3_30005, TRIUR3_30008,
TRIUR3_30132, TRIUR3_30251, TRIUR3_30386, TRIUR3_30397, TRIUR3_30400, TRIUR3_30608, TRIUR3_30612, TRIUR3_30727, TRIUR3_30771, TRIUR3_31141, TRIUR3_31164, TRIUR3_31210, TRIUR3_31376, TRIUR3_31512, TRIUR3_31768, TRIUR3_32066, TRIUR3_32163, TRIUR3_32191, TRIUR3_32220, TRIUR3_32227, TRIUR3_32247, TRIUR3_32287, TRIUR3_32329, TRIUR3_32493, TRIUR3_32518,
TRIUR3_32616, TRIUR3_32763, TRIUR3_32798, TRIUR3_32812, TRIUR3_32965, TRIUR3_33058, TRIUR3_33125, TRIUR3_33185, TRIUR3_33209, TRIUR3_33219, TRIUR3_33265, TRIUR3_33280, TRIUR3_33314, TRIUR3_33320, TRIUR3_33362, TRIUR3_33386, TRIUR3_33576, TRIUR3_33834, TRIUR3_33923, TRIUR3_34001, TRIUR3_34004, TRIUR3_34087, TRIUR3_34091, TRIUR3_34165, TRIUR3_34236,
TRIUR3_34241, TRIUR3_34279, TRIUR3_34332, TRIUR3_34558, TRIUR3_34587, TRIUR3_34644, TRIUR3_34650, TRIUR3_34842, TRIUR3_34845, TRIUR3_34930, TRIUR3_34934, TRIUR3_35027, TRIUR3_35242, TRIUR3_35381, TRIUR3_35390, TRIUR3_35441, TRIUR3_35448
